A KEGG organism pathway
Organism: Pan troglodytes (chimpanzee) (Eukaryotes > Animals > Mammals > Primates)
Derived from the reference map by orthology, which does not show that the pathway is active here.

## Interactions and regulation (reference wiring, genes placed by orthology)
- ATM phosphorylates BRCA1.
- BRCA1 binds BRIP1, BARD1, RBBP8, PALB2 and ABRAXAS1.
- BRCA1 is linked to BRCA2 and SEM1 (relation type not given).
- RBBP8 binds MRE11.
- BRIP1 binds TOPBP1.
- BRCA2 binds SEM1.
- PALB2 binds BRCA2.
- RAD50 binds MRE11 and RBBP8.
- RAD50 is linked to NBN (relation type not given).
- BABAM1 binds BABAM2, BRCC3 and ABRAXAS1.
- BABAM1 is linked to UIMC1 (relation type not given).
- SYCP3 inhibits BRCA2.

## Genes
- SSBP1 (741448): single-stranded DNA-binding protein, mitochondrial isoform X2 [K03111]
- RAD50 (107974853): DNA repair protein RAD50 isoform X1 [K10866; EC 3.6.-.-]
- MRE11 (737902): double-strand break repair protein MRE11 isoform X1 [K10865]
- NBN (464278): nibrin isoform X1 [K10867]
- ATM (451530): serine-protein kinase ATM isoform X1 [K04728; EC 2.7.11.1]
- BRCA1 (449497): breast cancer type 1 susceptibility protein homolog [K10605; EC 2.3.2.27]
- BARD1 (470638): BRCA1-associated RING domain protein 1 isoform X2 [K10683]
- RBBP8 (455333): DNA endonuclease RBBP8 isoform X1 [K20773; EC 3.1.-.-]
- BRIP1 (454796): Fanconi anemia group J protein isoform X2 [K15362; EC 5.6.2.3]
- TOPBP1 (460709): DNA topoisomerase 2-binding protein 1 isoform X2 [K10728]
- ABRAXAS1 (461205): BRCA1-A complex subunit Abraxas 1 isoform X1 [K20774]
- UIMC1 (462299): BRCA1-A complex subunit RAP80 [K20775]
- BABAM1 (455827): BRISC and BRCA1-A complex member 1 isoform X1 [K20776]
- BABAM2 (459112): BRISC and BRCA1-A complex member 2 isoform X2 [K12173]
- BRCC3 (465951): lys-63-specific deubiquitinase BRCC36 isoform X2 [K11864; EC 3.4.19.-]
- PALB2 (453988): partner and localizer of BRCA2 isoform X2 [K10897]
- BRCA2 (452526): breast cancer type 2 susceptibility protein isoform X1 [K08775]
- SEM1 (747549): 26S proteasome complex subunit SEM1 [K10881]
- SYCP3 (452174): synaptonemal complex protein 3 isoform X2 [K19528]
- RPA1 (454414): replication protein A 70 kDa DNA-binding subunit isoform X2 [K07466]
- RPA2 (456680): LOW QUALITY PROTEIN: replication protein A 32 kDa subunit [K10739]
- RPA3 (472290): replication protein A 14 kDa subunit [K10740]
- RPA4 (736976): replication protein A 30 kDa subunit [K10741]
- RAD51 (453339): DNA repair protein RAD51 homolog 1 isoform X1 [K04482]
- RAD52 (466911): DNA repair protein RAD52 homolog isoform X1 [K10873]
- RAD51B (467487): DNA repair protein RAD51 homolog 2 isoform X3 [K10869]
- RAD51C (455162): DNA repair protein RAD51 homolog 3 isoform X1 [K10870]
- RAD51D (468212): DNA repair protein RAD51 homolog 4 isoform X4 [K10871]
- XRCC2 (738997): DNA repair protein XRCC2 [K10879]
- XRCC3 (100611736): DNA repair protein XRCC3 isoform X2 [K10880]
- RAD54L (456563): DNA repair and recombination protein RAD54-like isoform X1 [K10875; EC 5.6.2.-]
- RAD54B (472821): DNA repair and recombination protein RAD54B isoform X1 [K10877; EC 5.6.2.-]
- POLD1 (456228): DNA polymerase delta catalytic subunit [K02327; EC 2.7.7.7]
- POLD2 (472654): DNA polymerase delta subunit 2 [K02328]
- POLD3 (451422): DNA polymerase delta subunit 3 isoform X2 [K03504]
- POLD4 (451366): DNA polymerase delta subunit 4 [K03505]
- BLM (453650): Bloom syndrome protein isoform X2 [K10901; EC 5.6.2.4]
- TOP3B (458682): DNA topoisomerase 3-beta-1 isoform X1 [K03165; EC 5.6.2.1]
- MUS81 (466667): crossover junction endonuclease MUS81 [K08991; EC 3.1.22.-]
- EME1 (747125): crossover junction endonuclease EME1 isoform X1 [K10882; EC 3.1.22.-]

The pathway described above: Homologous recombination - Pan troglodytes (chimpanzee)
KEGG pathway ptr03440
Class: Genetic Information Processing > Replication and repair

Homologous recombination (HR) is essential for the accurate repair of DNA double-strand breaks (DSBs), potentially lethal lesions. HR takes place in the late S-G2 phase of the cell cycle and involves the generation of a single-stranded region of DNA, followed by strand invasion, formation of a Holliday junction, DNA synthesis using the intact strand as a template, branch migration and resolution. It is investigated that RecA/Rad51 family proteins play a central role. The breast cancer susceptibility protein Brca2 and the RecQ helicase BLM (Bloom syndrome mutated) are tumor suppressors that maintain genome integrity, at least in part, through HR.

## References
- Maloisel L et al. DNA polymerase delta is preferentially recruited during homologous recombination to promote heteroduplex DNA extension. Mol Cell Biol 28:1373-82 (2008) doi:10.1128/MCB.01651-07
- Haruta-Takahashi N and Iwasaki H. [Recombination mediators] Seikagaku 79:449-53 (2007)
- Ouyang KJ et al. Homologous recombination and maintenance of genome integrity: Cancer and aging through the prism of human RecQ helicases. Mech Ageing Dev 129:425-40 (2008) doi:10.1016/j.mad.2008.03.003
- Kawabata M et al. Role of recA/RAD51 family proteins in mammals. Acta Med Okayama 59:1-9 (2005) doi:10.18926/AMO/31987
- Prado F et al. Mitotic recombination in Saccharomyces cerevisiae. Curr Genet 42:185-98 (2003) doi:10.1007/s00294-002-0346-3
- Heyer WD et al. Rad54: the Swiss Army knife of homologous recombination? Nucleic Acids Res 34:4115-25 (2006) doi:10.1093/nar/gkl481
- Michel B et al. Recombination proteins and rescue of arrested replication forks. DNA Repair (Amst) 6:967-80 (2007) doi:10.1016/j.dnarep.2007.02.016
